Roseitalea-porphyridii (paromita98/RECONSTRUCTION-OF-GENOME-SCALE-METABOLIC-MODEL): stearate biosynthesis IV
Organism: Roseitalea porphyridii
82 reactions and 11 genes.

1. Butanoate:CoA ligase (AMP-forming) (rxn00873_c0), EC 6.2.1.3
   ATP + CoA + Butyrate → PPi + H+ + AMP + Butyryl-CoA  (cytosol)

2. Palmitate:CoA ligase (AMP-forming) (rxn00947_c0), EC 6.2.1.3
   ATP + CoA + Palmitate → PPi + H+ + AMP + Palmitoyl-CoA  (cytosol)

3. FACOAL140(ISO) (rxn05247_c0), EC 6.2.1.3
   ATP + CoA + fa1 → PPi + AMP + fa1coa  (cytosol)

4. FACOAL150(anteiso) (rxn05248_c0), EC 6.2.1.3
   ATP + CoA + fa4 → PPi + AMP + fa4coa  (cytosol)

5. FACOAL150(ISO) (rxn05249_c0), EC 6.2.1.3
   ATP + CoA + fa3 → PPi + AMP + fa3coa  (cytosol)

6. FACOAL160(ISO) (rxn05250_c0), EC 6.2.1.3
   ATP + CoA + fa6 → PPi + AMP + fa6coa  (cytosol)

7. FACOAL170(anteiso) (rxn05251_c0), EC 6.2.1.3
   ATP + CoA + fa12 → PPi + AMP + fa12coa  (cytosol)

8. FACOAL170(ISO) (rxn05252_c0), EC 6.2.1.3
   ATP + CoA + fa11 → PPi + AMP + fa11coa  (cytosol)

9. (3R)-3-Hydroxybutanoyl-[acyl-carrier-protein] hydro-lyase (rxn05329_c0), EC 4.2.1.59, 4.2.1.58, 4.2.1.60, 4.2.1.61
   (R)-3-Hydroxybutanoyl-[acyl-carrier protein] → H2O + But-2-enoyl-[acyl-carrier protein]  (cytosol)
   Genes: NZ_CP036532_1_684224_683724

10. 3-hydroxyacyl-[acyl-carrier-protein] dehydratase (n-C4:0) (rxn07981_c0), EC 4.2.1.59, 4.2.1.58, 4.2.1.60, 4.2.1.61
   (R)-3-Hydroxyacyl-[acyl-carrier protein] ⇌ H2O + But-2-enoyl-[acyl-carrier protein]  (cytosol)
   Genes: NZ_CP036532_1_684224_683724

11. (3R)-3-Hydroxybutanoyl-[acyl-carrier-protein] hydro-lyase (rxn05330_c0), EC 4.2.1.59, 4.2.1.58, 4.2.1.60, 4.2.1.61
   D-3-Hydroxyhexanoyl-[acp] ⇌ H2O + (2E)-Hexenoyl-[acp]  (cytosol)
   Genes: NZ_CP036532_1_441983_443503 or NZ_CP036532_1_684224_683724 or NZ_CP036532_1_918124_916592

12. (3R)-3-Hydroxypalmitoyl-[acyl-carrier-protein] hydro-lyase (rxn05332_c0), EC 4.2.1.59, 4.2.1.58, 4.2.1.60, 4.2.1.61
   R-3-hydroxypalmitoyl-acyl-carrierprotein- ⇌ H2O + (2E)-Hexadecenoyl-[acp]  (cytosol)
   Genes: NZ_CP036532_1_441983_443503 or NZ_CP036532_1_684224_683724 or NZ_CP036532_1_918124_916592

13. (3R)-3-Hydroxybutanoyl-[acyl-carrier-protein] hydro-lyase (rxn05334_c0), EC 4.2.1.59, 4.2.1.58, 4.2.1.60, 4.2.1.61
   (R)-3-Hydroxyoctanoyl-[acyl-carrier protein] → H2O + (2E)-Octenoyl-[acp]  (cytosol)
   Genes: NZ_CP036532_1_441983_443503 or NZ_CP036532_1_684224_683724 or NZ_CP036532_1_918124_916592

14. (3R)-3-Hydroxypalmitoyl-[acyl-carrier-protein] hydro-lyase (rxn05335_c0), EC 4.2.1.59, 4.2.1.58, 4.2.1.60, 4.2.1.61
   HMA ⇌ H2O + (2E)-Tetradecenoyl-[acp]  (cytosol)
   Genes: NZ_CP036532_1_441983_443503 or NZ_CP036532_1_684224_683724 or NZ_CP036532_1_918124_916592

15. (3R)-3-Hydroxypalmitoyl-[acyl-carrier-protein]:NADP+ oxidoreductase (rxn05336_c0), EC 1.1.1.100
   NADP + R-3-hydroxypalmitoyl-acyl-carrierprotein- ⇌ H+ + NADPH + 3-oxohexadecanoyl-acp  (cytosol)
   Genes: NZ_CP036532_1_1338063_1338797 or NZ_CP036532_1_441983_443503 or NZ_CP036532_1_918124_916592

16. (3R)-3-Hydroxyhexanoyl-[acyl-carrier-protein]:NADP+ oxidoreductase (rxn05337_c0), EC 1.1.1.100
   NADP + D-3-Hydroxyhexanoyl-[acp] ⇌ H+ + NADPH + 3-Oxohexanoyl-[acp]  (cytosol)
   Genes: NZ_CP036532_1_1338063_1338797 or NZ_CP036532_1_441983_443503 or NZ_CP036532_1_918124_916592

17. (3R)-3-Hydroxybutanoyl-[acyl-carrier protein]:NADP+ oxidoreductase (rxn05339_c0), EC 1.1.1.100
   NADP + (R)-3-Hydroxybutanoyl-[acyl-carrier protein] ⇌ H+ + NADPH + Acetoacetyl-ACP  (cytosol)
   Genes: NZ_CP036532_1_1338063_1338797 or NZ_CP036532_1_441983_443503 or NZ_CP036532_1_918124_916592

18. (3R)-3-Hydroxydodecanoyl-[acyl-carrier-protein]:NADP+ oxidoreductase (rxn05340_c0), EC 1.1.1.100
   NADP + D-3-Hydroxydodecanoyl-[acp] ⇌ H+ + NADPH + 3-oxododecanoyl-acp  (cytosol)
   Genes: NZ_CP036532_1_1338063_1338797 or NZ_CP036532_1_441983_443503 or NZ_CP036532_1_918124_916592

19. (3R)-3-Hydroxyoctanoyl-[acyl-carrier-protein]:NADP+ oxidoreductase (rxn05341_c0), EC 1.1.1.100
   NADP + (R)-3-Hydroxyoctanoyl-[acyl-carrier protein] ⇌ H+ + NADPH + 3-oxooctanoyl-acp  (cytosol)
   Genes: NZ_CP036532_1_1338063_1338797 or NZ_CP036532_1_441983_443503 or NZ_CP036532_1_918124_916592

20. (3R)-3-Hydroxytetradecanoyl-[acyl-carrier-protein]:NADP+ oxidoreductase (rxn05342_c0), EC 1.1.1.100
   NADP + HMA ⇌ H+ + NADPH + 3-oxotetradecanoyl-acp  (cytosol)
   Genes: NZ_CP036532_1_1338063_1338797 or NZ_CP036532_1_441983_443503 or NZ_CP036532_1_918124_916592

21. Octanoyl-[acyl-carrier protein]:malonyl-[acyl-carrier-protein] C-acyltransferase (decarboxylating) (rxn05343_c0), EC 2.3.1.179, 2.3.1.41
   H+ + Octanoyl-ACP + Malonyl-acyl-carrierprotein- → CO2 + 3-oxodecanoyl-acp + ACP  (cytosol)
   Genes: NZ_CP036532_1_1339208_1340461 or NZ_CP036532_1_139637_140842 or NZ_CP036532_1_1434014_1434982 or NZ_CP036532_1_2526525_2527781 or NZ_CP036532_1_441983_443503 or NZ_CP036532_1_683691_682477 or NZ_CP036532_1_918124_916592

22. (3R)-3-Hydroxydecanoyl-[acyl-carrier-protein]:NADP+ oxidoreductase (rxn05338_c0), EC 1.1.1.100
   H+ + NADPH + 3-oxodecanoyl-acp → NADP + (R)-3-Hydroxydecanoyl-[acyl-carrier protein]  (cytosol)
   Genes: NZ_CP036532_1_1338063_1338797 or NZ_CP036532_1_441983_443503 or NZ_CP036532_1_918124_916592

23. (3R)-3-Hydroxybutanoyl-[acyl-carrier-protein] hydro-lyase (rxn05333_c0), EC 4.2.1.59, 4.2.1.58, 4.2.1.60, 4.2.1.61
   (R)-3-Hydroxydecanoyl-[acyl-carrier protein] ⇌ H2O + (2E)-Decenoyl-[acp]  (cytosol)
   Genes: NZ_CP036532_1_441983_443503 or NZ_CP036532_1_684224_683724 or NZ_CP036532_1_918124_916592

24. Tetradecanoyl-[acyl-carrier protein]:malonyl-[acyl-carrier-protein] C-acyltransferase (decarboxylating) (rxn05344_c0), EC 2.3.1.179, 2.3.1.41
   H+ + Myristoyl-ACP + Malonyl-acyl-carrierprotein- → CO2 + 3-oxohexadecanoyl-acp + ACP  (cytosol)
   Genes: NZ_CP036532_1_1339208_1340461 or NZ_CP036532_1_139637_140842 or NZ_CP036532_1_1434014_1434982 or NZ_CP036532_1_2526525_2527781 or NZ_CP036532_1_441983_443503 or NZ_CP036532_1_683691_682477 or NZ_CP036532_1_918124_916592

25. dodecanoyl-[acyl-carrier-protein]:malonyl-[acyl-carrier-protein] C-acyltransferase (decarboxylating) (rxn05345_c0), EC 2.3.1.179, 2.3.1.41
   H+ + Dodecanoyl-ACP + Malonyl-acyl-carrierprotein- → CO2 + 3-oxotetradecanoyl-acp + ACP  (cytosol)
   Genes: NZ_CP036532_1_1339208_1340461 or NZ_CP036532_1_139637_140842 or NZ_CP036532_1_1434014_1434982 or NZ_CP036532_1_2526525_2527781 or NZ_CP036532_1_441983_443503 or NZ_CP036532_1_683691_682477 or NZ_CP036532_1_918124_916592

26. butyryl-[acyl-carrier protein]:malonyl-[acyl-carrier-protein] C-acyltransferase (decarboxylating) (rxn05346_c0), EC 2.3.1.179, 2.3.1.41
   H+ + Butyryl-ACP + Malonyl-acyl-carrierprotein- → CO2 + 3-Oxohexanoyl-[acp] + ACP  (cytosol)
   Genes: NZ_CP036532_1_1339208_1340461 or NZ_CP036532_1_139637_140842 or NZ_CP036532_1_1434014_1434982 or NZ_CP036532_1_2526525_2527781 or NZ_CP036532_1_441983_443503 or NZ_CP036532_1_683691_682477 or NZ_CP036532_1_918124_916592

27. Decanoyl-[acyl-carrier protein]:malonyl-[acyl-carrier-protein] C-acyltransferase (decarboxylating) (rxn05348_c0), EC 2.3.1.179, 2.3.1.41
   H+ + Decanoyl-ACP + Malonyl-acyl-carrierprotein- → CO2 + 3-oxododecanoyl-acp + ACP  (cytosol)
   Genes: NZ_CP036532_1_1339208_1340461 or NZ_CP036532_1_139637_140842 or NZ_CP036532_1_1434014_1434982 or NZ_CP036532_1_2526525_2527781 or NZ_CP036532_1_441983_443503 or NZ_CP036532_1_683691_682477 or NZ_CP036532_1_918124_916592

28. hexanoyl-[acyl-carrier protein]:malonyl-[acyl-carrier-protein] C-acyltransferase (decarboxylating) (rxn05350_c0), EC 2.3.1.179, 2.3.1.41
   H+ + Hexanoyl-ACP + Malonyl-acyl-carrierprotein- → CO2 + 3-oxooctanoyl-acp + ACP  (cytosol)
   Genes: NZ_CP036532_1_1339208_1340461 or NZ_CP036532_1_139637_140842 or NZ_CP036532_1_1434014_1434982 or NZ_CP036532_1_2526525_2527781 or NZ_CP036532_1_441983_443503 or NZ_CP036532_1_683691_682477 or NZ_CP036532_1_918124_916592

29. Dodecanoyl-[acyl-carrier-protein] hydrolase (rxn06556_c0), EC 3.1.2.21
   H2O + Dodecanoyl-ACP → H+ + ACP + ddca  (cytosol)
   Genes: NZ_CP036532_1_2256514_2254118 or NZ_CP036532_1_2466249_2468465

30. acyl-coenzyme A ligase (rxn09452_c0), EC 6.2.1.3
   ATP + CoA + ddca → PPi + H+ + AMP + Lauroyl-CoA  (cytosol)

31. (3R)-3-Hydroxypalmitoyl-[acyl-carrier protein] hydro-lyase (rxn06698_c0), EC 4.2.1.59, 4.2.1.58, 4.2.1.60, 4.2.1.61
   R-3-hydroxypalmitoyl-acyl-carrierprotein- ⇌ H2O + 2-Hexadecenoyl-[acyl-carrier protein]  (cytosol)
   Genes: NZ_CP036532_1_684224_683724

32. 3-oxoacyl-[acyl-carrier-protein] synthase (n-C12:1) (rxn07997_c0), EC 2.3.1.179, 2.3.1.41
   H+ + Malonyl-acyl-carrierprotein- + cis-dec-3-enoyl-[acyl-carrier protein] → CO2 + ACP + 3-oxo-cis-dodec-5-enoyl-[acyl-carrier protein]  (cytosol)
   Genes: NZ_CP036532_1_1339208_1340461 or NZ_CP036532_1_139637_140842 or NZ_CP036532_1_2526525_2527781 or NZ_CP036532_1_683691_682477

33. 3-oxoacyl-[acyl-carrier-protein] reductase (n-C12:1) (rxn07987_c0), EC 1.1.1.100
   H+ + NADPH + 3-oxo-cis-dodec-5-enoyl-[acyl-carrier protein] ⇌ NADP + (R)-3-hydroxy-cis-dodec-5-enoyl-[acyl-carrier protein]  (cytosol)
   Genes: NZ_CP036532_1_1338063_1338797

34. 3-hydroxyacyl-[acyl-carrier-protein] dehydratase (n-C12:1) (rxn07976_c0), EC 4.2.1.59, 4.2.1.58, 4.2.1.60, 4.2.1.61
   (R)-3-hydroxy-cis-dodec-5-enoyl-[acyl-carrier protein] → H2O + trans-3-cis-5-dodecenoyl-[acyl-carrier protein]  (cytosol)
   Genes: NZ_CP036532_1_684224_683724

35. 3-oxoacyl-[acyl-carrier-protein] synthase (n-C14:1) (rxn07998_c0), EC 2.3.1.179, 2.3.1.41
   H+ + Malonyl-acyl-carrierprotein- + cis-dodec-5-enoyl-[acyl-carrier protein] → CO2 + ACP + 3-oxo-cis-myristol-7-eoyl-[acyl-carrier protein]  (cytosol)
   Genes: NZ_CP036532_1_1339208_1340461 or NZ_CP036532_1_139637_140842 or NZ_CP036532_1_2526525_2527781 or NZ_CP036532_1_683691_682477

36. 3-oxoacyl-[acyl-carrier-protein] reductase (n-C14:1) (rxn07989_c0), EC 1.1.1.100
   H+ + NADPH + 3-oxo-cis-myristol-7-eoyl-[acyl-carrier protein] ⇌ NADP + (R)-3-hydroxy-cis-myristol-7-eoyl-[acyl-carrier protein]  (cytosol)
   Genes: NZ_CP036532_1_1338063_1338797

37. 3-hydroxyacyl-[acyl-carrier-protein] dehydratase (n-C14:1) (rxn07977_c0), EC 4.2.1.59, 4.2.1.58, 4.2.1.60, 4.2.1.61
   (R)-3-hydroxy-cis-myristol-7-eoyl-[acyl-carrier protein] → H2O + trans-3-cis-7-myristoleoyl-[acyl-carrier protein]  (cytosol)
   Genes: NZ_CP036532_1_684224_683724

38. 3-oxoacyl-[acyl-carrier-protein] synthase (n-C16:1) (rxn08000_c0), EC 2.3.1.179, 2.3.1.41
   H+ + Malonyl-acyl-carrierprotein- + Tetradecenoyl-ACP → CO2 + ACP + 3-oxo-cis-palm-9-eoyl-[acyl-carrier protein]  (cytosol)
   Genes: NZ_CP036532_1_1339208_1340461 or NZ_CP036532_1_139637_140842 or NZ_CP036532_1_2526525_2527781 or NZ_CP036532_1_683691_682477

39. 3-oxoacyl-[acyl-carrier-protein] reductase (n-C16:1) (rxn07991_c0), EC 1.1.1.100
   H+ + NADPH + 3-oxo-cis-palm-9-eoyl-[acyl-carrier protein] ⇌ NADP + (R)-3-hydroxy-cis-palm-9-eoyl-[acyl-carrier protein]  (cytosol)
   Genes: NZ_CP036532_1_1338063_1338797

40. 3-hydroxyacyl-[acyl-carrier-protein] dehydratase (n-C16:1) (rxn07978_c0), EC 4.2.1.59, 4.2.1.58, 4.2.1.60, 4.2.1.61
   (R)-3-hydroxy-cis-palm-9-eoyl-[acyl-carrier protein] → H2O + trans-3-cis-9-palmitoleoyl-[acyl-carrier protein]  (cytosol)
   Genes: NZ_CP036532_1_684224_683724

41. 3-oxoacyl-[acyl-carrier-protein] synthase (n-C18:0) (rxn08001_c0), EC 2.3.1.179, 2.3.1.41
   H+ + Malonyl-acyl-carrierprotein- + Palmitoyl-ACP → CO2 + ACP + 3-Oxooctadecanoyl-[acyl-carrier protein]  (cytosol)
   Genes: NZ_CP036532_1_1339208_1340461 or NZ_CP036532_1_139637_140842 or NZ_CP036532_1_2526525_2527781 or NZ_CP036532_1_683691_682477

42. 3-oxoacyl-[acyl-carrier-protein] reductase (n-C18:0) (rxn07992_c0), EC 1.1.1.100
   H+ + NADPH + 3-Oxooctadecanoyl-[acyl-carrier protein] ⇌ NADP + R-3-Hydroxyoctadecanoyl-acyl-carrierprotein-  (cytosol)
   Genes: NZ_CP036532_1_1338063_1338797

43. 3-hydroxyacyl-[acyl-carrier-protein] dehydratase (n-C18:0) (rxn07979_c0), EC 4.2.1.59, 4.2.1.58, 4.2.1.60, 4.2.1.61
   R-3-Hydroxyoctadecanoyl-acyl-carrierprotein- → H2O + trans-octadec-2-enoyl-[acyl-carrier protein]  (cytosol)
   Genes: NZ_CP036532_1_684224_683724

44. 3-oxoacyl-[acyl-carrier-protein] synthase (n-C18:1) (rxn08002_c0), EC 2.3.1.179, 2.3.1.41
   H+ + Malonyl-acyl-carrierprotein- + Hexadecenoyl-ACP → CO2 + ACP + 3-oxo-cis-vacc-11-enoyl-[acyl-carrier protein]  (cytosol)
   Genes: NZ_CP036532_1_1339208_1340461 or NZ_CP036532_1_139637_140842 or NZ_CP036532_1_2526525_2527781 or NZ_CP036532_1_683691_682477

45. 3-oxoacyl-[acyl-carrier-protein] reductase (n-C18:1) (rxn07993_c0), EC 1.1.1.100
   H+ + NADPH + 3-oxo-cis-vacc-11-enoyl-[acyl-carrier protein] ⇌ NADP + (R)-3-hydroxy-cis-vacc-11-enoyl-[acyl-carrier protein]  (cytosol)
   Genes: NZ_CP036532_1_1338063_1338797

46. 3-hydroxyacyl-[acyl-carrier-protein] dehydratase (n-C18:1) (rxn07980_c0), EC 4.2.1.59, 4.2.1.58, 4.2.1.60, 4.2.1.61
   (R)-3-hydroxy-cis-vacc-11-enoyl-[acyl-carrier protein] → H2O + trans-3-cis-11-vacceoyl-[acyl-carrier protein]  (cytosol)
   Genes: NZ_CP036532_1_684224_683724

47. fatty-acyl-ACP hydrolase (rxn08433_c0), EC 3.1.2.14
   H2O + Decanoyl-ACP → H+ + ACP + Decanoate  (cytosol)

48. fatty-acid--CoA ligase (decanoate), peroxisomal (rxn09453_c0), EC 6.2.1.3
   ATP + CoA + Decanoate → PPi + H+ + AMP + Decanoyl-CoA  (cytosol)

49. fatty-acyl-ACP hydrolase (rxn08434_c0), EC 3.1.2.14
   H2O + Myristoyl-ACP → H+ + ACP + Myristic acid  (cytosol)

50. acyl-coenzyme A ligase (rxn05736_c0), EC 6.2.1.3
   ATP + CoA + Myristic acid → PPi + H+ + AMP + Myristoyl-CoA  (cytosol)

51. fatty-acyl-ACP hydrolase (rxn08438_c0), EC 3.1.2.14
   H2O + Octanoyl-ACP → H+ + ACP + octanoate  (cytosol)

52. octanoyl-CoA ligase (rxn09444_c0), EC 6.2.1.3
   ATP + CoA + octanoate → PPi + H+ + AMP + Octanoyl-CoA  (cytosol)

53. fatty-acid-CoA ligase (decanoate transport via vectoral Co-A coupling) (rxn08448_c0), EC 6.2.1.3
   ATP [cytosol] + CoA [cytosol] + H+ [extracellular space] + Decanoate [extracellular space] → PPi [cytosol] + 2 H+ [cytosol] + AMP [cytosol] + Decanoyl-CoA [cytosol]

54. fatty-acid-CoA ligase (dodecanoate transport via vectoral Co-A coupling) (rxn08449_c0), EC 6.2.1.3
   ATP [cytosol] + CoA [cytosol] + H+ [extracellular space] + ddca [extracellular space] → PPi [cytosol] + 2 H+ [cytosol] + AMP [cytosol] + Lauroyl-CoA [cytosol]

55. fatty-acid-CoA ligase (tetradecanoate transport via vectoral Co-A coupling) (rxn08450_c0), EC 6.2.1.3
   ATP [cytosol] + CoA [cytosol] + H+ [extracellular space] + Myristic acid [extracellular space] → PPi [cytosol] + 2 H+ [cytosol] + AMP [cytosol] + Myristoyl-CoA [cytosol]

56. fatty-acid-CoA ligase (tetradecenoate transport via vectoral Co-A coupling) (rxn08451_c0), EC 6.2.1.3
   ATP [cytosol] + CoA [cytosol] + H+ [extracellular space] + tetradecenoate [extracellular space] → PPi [cytosol] + H+ [cytosol] + AMP [cytosol] + Tetradecenoyl-CoA [cytosol]

57. fatty-acid-CoA ligase (hexadecanoate transport via vectoral Co-A coupling) (rxn08452_c0), EC 6.2.1.3
   ATP [cytosol] + CoA [cytosol] + H+ [extracellular space] + Palmitate [extracellular space] → PPi [cytosol] + 2 H+ [cytosol] + AMP [cytosol] + Palmitoyl-CoA [cytosol]

58. fatty-acid-CoA ligase (hexadecenoate transport via vectoral Co-A coupling) (rxn08453_c0), EC 6.2.1.3
   ATP [cytosol] + CoA [cytosol] + H+ [extracellular space] + hexadecenoate [extracellular space] → PPi [cytosol] + H+ [cytosol] + AMP [cytosol] + Hexadecenoyl-CoA [cytosol]

59. fatty-acid-CoA ligase (octadecanoate transport via vectoral Co-A coupling) (rxn08454_c0), EC 6.2.1.3
   ATP [cytosol] + CoA [cytosol] + H+ [extracellular space] + ocdca [extracellular space] → PPi [cytosol] + 2 H+ [cytosol] + AMP [cytosol] + strcoa [cytosol]

60. fatty-acid-CoA ligase (octadecenoate transport via vectoral Co-A coupling) (rxn08455_c0), EC 6.2.1.3
   ATP [cytosol] + CoA [cytosol] + H+ [extracellular space] + octadecenoate [extracellular space] → PPi [cytosol] + H+ [cytosol] + AMP [cytosol] + Octadecenoyl-CoA [cytosol]

61. fatty-acid-CoA ligase (hexanoate transport via vectoral Co-A coupling) (rxn08456_c0), EC 6.2.1.3
   ATP [cytosol] + CoA [cytosol] + H+ [extracellular space] + Hexanoate [extracellular space] → PPi [cytosol] + 2 H+ [cytosol] + AMP [cytosol] + Hexanoyl-CoA [cytosol]

62. fatty-acid-CoA ligase (octanoate transport via vectoral Co-A coupling) (rxn08457_c0), EC 6.2.1.3
   ATP [cytosol] + CoA [cytosol] + H+ [extracellular space] + octanoate [extracellular space] → PPi [cytosol] + 2 H+ [cytosol] + AMP [cytosol] + Octanoyl-CoA [cytosol]

63. fatty-acid--CoA ligase (octadecynoate) (rxn09447_c0), EC 6.2.1.3
   ATP + CoA + octadecynoate → PPi + AMP + Octadecynoyl-CoA  (cytosol)

64. fatty-acyl-ACP hydrolase (rxn09456_c0), EC 3.1.2.14
   H2O + Octadecanoyl-ACP → H+ + ACP + ocdca  (cytosol)

65. acyl-coenzyme A ligase (rxn09449_c0), EC 6.2.1.3
   ATP + CoA + ocdca → PPi + H+ + AMP + strcoa  (cytosol)

66. fatty-acid--CoA ligase (Iso-C16:1) (rxn10019_c0), EC 6.2.1.3
   ATP + CoA + Fatty acid (Iso-C16:1) ⇌ PPi + H+ + AMP + Iso-C16:1 CoA  (cytosol)

67. fatty-acid--CoA ligase (anteiso-C17:1) (rxn10020_c0), EC 6.2.1.3
   ATP + CoA + Fatty acid (Anteiso-C17:1) ⇌ PPi + H+ + AMP + Anteiso-C17:1 CoA  (cytosol)

68. fatty-acid--CoA ligase (Iso-C17:1) (rxn10021_c0), EC 6.2.1.3
   ATP + CoA + Fatty acid (Iso-C17:1) ⇌ PPi + H+ + AMP + Iso-C17:1 CoA  (cytosol)

69. fatty-acid--CoA ligase (Iso-C14:0) (rxn10404_c0), EC 6.2.1.3
   ATP + CoA + fa1 → PPi + AMP + Iso-C14:0 CoA  (cytosol)

70. fatty-acid--CoA ligase (anteiso-C15:0) (rxn10405_c0), EC 6.2.1.3
   ATP + CoA + fa4 → PPi + AMP + Anteiso-C15:0 CoA  (cytosol)

71. fatty-acid--CoA ligase (Iso-C15:0) (rxn10406_c0), EC 6.2.1.3
   ATP + CoA + fa3 → PPi + AMP + Iso-C15:0 CoA  (cytosol)

72. fatty-acid--CoA ligase (Iso-C16:0) (rxn10407_c0), EC 6.2.1.3
   ATP + CoA + fa6 → PPi + AMP + Iso-C16:0 CoA  (cytosol)

73. fatty-acid--CoA ligase (Iso-C17:0) (rxn10409_c0), EC 6.2.1.3
   ATP + CoA + fa11 → PPi + AMP + Iso-C17:0 CoA  (cytosol)

74. acyl coa transferase (c18:1(c9)) (rxn12282_c0), EC 6.2.1.3
   ATP + CoA + Oleate → PPi + H+ + AMP + cis-octadec-9-enoyl-coa  (cytosol)

75. b-ketoacyl synthetase (Iso-C14:0) (rxn13667_c0), EC 2.3.1.179, 2.3.1.41
   12 H+ + 8 NADPH + 4 Malonyl-acyl-carrierprotein- + Iso-C6:0 ACP → 4 H2O + 4 CO2 + 8 NADP + 4 ACP + Iso-C14:0 ACP  (cytosol)
   Genes: NZ_CP036532_1_1339208_1340461 or NZ_CP036532_1_139637_140842 or NZ_CP036532_1_2526525_2527781 or NZ_CP036532_1_683691_682477

76. b-ketoacyl synthetase (Iso-C15:0) (rxn13668_c0), EC 2.3.1.179, 2.3.1.41
   12 H+ + 8 NADPH + 4 Malonyl-acyl-carrierprotein- + Iso-C7:0 ACP → 4 H2O + 4 CO2 + 8 NADP + 4 ACP + iso-C15:0 ACP  (cytosol)
   Genes: NZ_CP036532_1_1339208_1340461 or NZ_CP036532_1_139637_140842 or NZ_CP036532_1_2526525_2527781 or NZ_CP036532_1_683691_682477

77. b-ketoacyl synthetase (C15:0) (rxn13669_c0), EC 2.3.1.179, 2.3.1.41
   15 H+ + 10 NADPH + 5 Malonyl-acyl-carrierprotein- + Fatty Acid (n-C5:0 ACP) → 5 H2O + 5 CO2 + 10 NADP + 5 ACP + pentadecanoyl-ACP (n-C15:0ACP)  (cytosol)
   Genes: NZ_CP036532_1_1339208_1340461 or NZ_CP036532_1_139637_140842 or NZ_CP036532_1_2526525_2527781 or NZ_CP036532_1_683691_682477

78. b-ketoacyl synthetase (Iso-C16:0) (rxn13671_c0), EC 2.3.1.179, 2.3.1.41
   15 H+ + 10 NADPH + 5 Malonyl-acyl-carrierprotein- + Iso-C6:0 ACP → 5 H2O + 5 CO2 + 10 NADP + 5 ACP + Iso-C16:0 ACP  (cytosol)
   Genes: NZ_CP036532_1_1339208_1340461 or NZ_CP036532_1_139637_140842 or NZ_CP036532_1_2526525_2527781 or NZ_CP036532_1_683691_682477

79. b-ketoacyl synthetase (C17:0) (rxn13673_c0), EC 2.3.1.179, 2.3.1.41
   18 H+ + 12 NADPH + 6 Malonyl-acyl-carrierprotein- + Fatty Acid (n-C5:0 ACP) → 6 H2O + 6 CO2 + 12 NADP + 6 ACP + heptadecanoyl-ACP (n-C17:0ACP)  (cytosol)
   Genes: NZ_CP036532_1_1339208_1340461 or NZ_CP036532_1_139637_140842 or NZ_CP036532_1_2526525_2527781 or NZ_CP036532_1_683691_682477

80. MALONYL-ACPDECARBOX-RXN (rxn27984_c0), EC 2.3.1.179, 2.3.1.41
   H+ + Malonyl-acyl-carrierprotein- → CO2 + Acetyl-ACP  (cytosol)
   Genes: NZ_CP036532_1_1339208_1340461 or NZ_CP036532_1_139637_140842 or NZ_CP036532_1_2526525_2527781 or NZ_CP036532_1_683691_682477

81. Acyl-[acyl-carrier-protein]:malonyl-[acyl-carrier-protein] C-acyltransferase (decarboxylating) (rxn05347_c0), EC 2.3.1.179, 2.3.1.41
   H+ + Malonyl-acyl-carrierprotein- + Acetyl-ACP → CO2 + Acetoacetyl-ACP + ACP  (cytosol)
   Genes: NZ_CP036532_1_1339208_1340461 or NZ_CP036532_1_139637_140842 or NZ_CP036532_1_1434014_1434982 or NZ_CP036532_1_2526525_2527781 or NZ_CP036532_1_441983_443503 or NZ_CP036532_1_683691_682477 or NZ_CP036532_1_918124_916592

82. RXN-9548 (rxn34724_c0), EC 3.1.2.14
   H2O + Stearoyl-[acyl-carrier protein] → H+ + ACP + ocdca  (cytosol)

Genes: NZ_CP036532_1_684224_683724, NZ_CP036532_1_441983_443503, NZ_CP036532_1_918124_916592, NZ_CP036532_1_1338063_1338797, NZ_CP036532_1_1339208_1340461, NZ_CP036532_1_139637_140842, NZ_CP036532_1_1434014_1434982, NZ_CP036532_1_2526525_2527781, NZ_CP036532_1_683691_682477, NZ_CP036532_1_2256514_2254118, NZ_CP036532_1_2466249_2468465